# Amino sugar and nucleotide sugar metabolism - Xylocopilactobacillus apis
KEGG pathway xak00520
Organism: Xylocopilactobacillus apis (Prokaryotes > Bacteria > Bacilli > Xylocopilactobacillus)
Derived from the reference map by orthology, which does not show that the pathway is active here.
Class: Metabolism > Glycan biosynthesis and metabolism

[UDP-MurNAc biosynthesis, Fru-6P => UDP-MurNAc (module M00995, complete in this genome)]
Step 1: D-Fructose 6-phosphate => D-Glucosamine 6-phosphate. L-Glutamine + D-Fructose 6-phosphate <=> L-Glutamate + D-Glucosamine 6-phosphate (R00768, EC 2.6.1.16). Catalysed by glutamine---fructose-6-phosphate transaminase (isomerizing): glmS (KIMC2_18600).
Step 2: D-Glucosamine 6-phosphate <=> alpha-D-Glucosamine 1-phosphate. alpha-D-Glucosamine 1-phosphate <=> D-Glucosamine 6-phosphate (R02060, EC 5.4.2.10). Catalysed by phosphoglucosamine mutase: glmM (KIMC2_12030).
Step 3: alpha-D-Glucosamine 1-phosphate => N-Acetyl-alpha-D-glucosamine 1-phosphate. Acetyl-CoA + alpha-D-Glucosamine 1-phosphate <=> CoA + N-Acetyl-alpha-D-glucosamine 1-phosphate (R05332, EC 2.3.1.157). Catalysed by bifunctional UDP-N-acetylglucosamine pyrophosphorylase / glucosamine-1-phosphate N-acetyltransferase: glmU (KIMC2_09160).
Step 4: N-Acetyl-alpha-D-glucosamine 1-phosphate => UDP-N-acetyl-alpha-D-glucosamine. UTP + N-Acetyl-alpha-D-glucosamine 1-phosphate <=> Diphosphate + UDP-N-acetyl-alpha-D-glucosamine (R00416, EC 2.7.7.23). Catalysed by bifunctional UDP-N-acetylglucosamine pyrophosphorylase / glucosamine-1-phosphate N-acetyltransferase: glmU.
Step 5: UDP-N-acetyl-alpha-D-glucosamine => UDP-N-acetyl-3-(1-carboxyvinyl)-D-glucosamine. Phosphoenolpyruvate + UDP-N-acetyl-alpha-D-glucosamine <=> UDP-N-acetyl-3-(1-carboxyvinyl)-D-glucosamine + Orthophosphate (R00660, EC 2.5.1.7). Catalysed by UDP-N-acetylglucosamine 1-carboxyvinyltransferase: murA (KIMC2_09950).
Step 6: UDP-N-acetyl-3-(1-carboxyvinyl)-D-glucosamine => UDP-N-acetylmuramate. UDP-N-acetylmuramate + NAD+ <=> UDP-N-acetyl-3-(1-carboxyvinyl)-D-glucosamine + NADH + H+ (R03191, EC 1.3.1.98). Catalysed by UDP-N-acetylmuramate dehydrogenase: murB (KIMC2_12120). Alternatively: UDP-N-acetylmuramate + NADP+ <=> UDP-N-acetyl-3-(1-carboxyvinyl)-D-glucosamine + NADPH + H+ (R03192, EC 1.3.1.98). Catalysed by UDP-N-acetylmuramate dehydrogenase: murB.

[UDP-Glc biosynthesis, Glc => UDP-Glc (module M00549, complete in this genome)]
Step 1: alpha-D-Glucose => alpha-D-Glucose 6-phosphate. ATP + alpha-D-Glucose <=> ADP + alpha-D-Glucose 6-phosphate (R01786, EC 2.7.1.2). Catalysed by glucokinase: KIMC2_01210, KIMC2_08780.
Step 2: alpha-D-Glucose 6-phosphate <=> D-Glucose 1-phosphate. D-Glucose 1-phosphate <=> alpha-D-Glucose 6-phosphate (R00959, EC 5.4.2.2). Catalysed by phosphoglucomutase: KIMC2_03800.
Step 3: D-Glucose 1-phosphate <=> UDP-glucose. UTP + D-Glucose 1-phosphate <=> Diphosphate + UDP-glucose (R00289, EC 2.7.7.9). Catalysed by UTP--glucose-1-phosphate uridylyltransferase: KIMC2_08990.

[UDP-Gal biosynthesis, Gal => UDP-Gal (module M00554, complete in this genome)]
Step 1: alpha-D-Galactose => alpha-D-Galactose 1-phosphate. ATP + alpha-D-Galactose <=> ADP + alpha-D-Galactose 1-phosphate (R01092, EC 2.7.1.6). Catalysed by galactokinase: galK (KIMC2_05320).
Step 2: alpha-D-Galactose 1-phosphate <=> UDP-alpha-D-galactose. UDP-glucose + alpha-D-Galactose 1-phosphate <=> D-Glucose 1-phosphate + UDP-alpha-D-galactose (R00955, EC 2.7.7.12). Catalysed by UDPglucose--hexose-1-phosphate uridylyltransferase: galT (KIMC2_05310).

[Further reactions]
* D-Fructose 6-phosphate <=> D-Mannose 6-phosphate. D-Mannose 6-phosphate <=> D-Fructose 6-phosphate (R00772, EC 5.3.1.8). Catalysed by mannose-6-phosphate isomerase: pmi (KIMC2_01010).
* UDP-glucose <=> UDP-alpha-D-galactose (R00291, EC 5.1.3.2). Catalysed by UDP-glucose 4-epimerase: KIMC2_17380, galE2 (KIMC2_19460).
* D-Glucosamine 6-phosphate => D-Fructose 6-phosphate. D-Glucosamine 6-phosphate + H2O <=> D-Fructose 6-phosphate + Ammonia (R00765, EC 3.5.99.6). Catalysed by glucosamine-6-phosphate deaminase: nagB (KIMC2_14960).
* UDP-N-acetyl-alpha-D-glucosamine <=> UDP-N-acetyl-D-mannosamine (R00420, EC 5.1.3.14). Catalysed by UDP-N-acetylglucosamine 2-epimerase (non-hydrolysing): wecB (KIMC2_08910).
* N-Acetyl-D-glucosamine 6-phosphate => D-Glucosamine 6-phosphate. N-Acetyl-D-glucosamine 6-phosphate + H2O <=> D-Glucosamine 6-phosphate + Acetate (R02059, EC 3.5.1.25). Catalysed by N-acetylglucosamine-6-phosphate deacetylase: KIMC2_13340.
* N-Acetyl-D-glucosamine => N-Acetyl-D-glucosamine 6-phosphate. Protein N(pi)-phospho-L-histidine + N-Acetyl-D-glucosamine <=> Protein histidine + N-Acetyl-D-glucosamine 6-phosphate (R05199, EC 2.7.1.193). Catalysed by sugar PTS system EIIA component: yedE (KIMC2_00430), KIMC2_04880.
* Chitobiose => N-Acetyl-D-glucosamine. Chitobiose + H2O <=> 2 N-Acetyl-D-glucosamine (R00022, EC 3.2.1.52). Catalysed by beta-N-acetylhexosaminidase: KIMC2_11220, KIMC2_11930.
* N-Acetylmuramic acid 6-phosphate <=> N-Acetyl-D-glucosamine 6-phosphate. (R)-Lactate + N-Acetyl-D-glucosamine 6-phosphate <=> N-Acetylmuramic acid 6-phosphate + H2O (R08555, EC 4.2.1.126). Catalysed by N-acetylmuramic acid 6-phosphate etherase: murQ2 (KIMC2_17080).
* N-Acetylmuramate => N-Acetylmuramic acid 6-phosphate. N-Acetylmuramate + Protein N(pi)-phospho-L-histidine <=> N-Acetylmuramic acid 6-phosphate + Protein histidine (R08559, EC 2.7.1.192). Catalysed by sugar PTS system EIIA component: yedE, KIMC2_04880.
* alpha-D-Glucose 6-phosphate <=> beta-D-Fructose 6-phosphate (R02740, EC 5.3.1.9). Catalysed by glucose-6-phosphate isomerase: pgi (KIMC2_11990).
* alpha-D-Glucose 6-phosphate <=> D-Fructose 6-phosphate (R13199, EC 5.3.1.9). Catalysed by glucose-6-phosphate isomerase: pgi.
* 1,4-beta-D-Xylan => D-Xylose. D-Xylose + 1,4-beta-D-Xylan <=> 1,4-beta-D-Xylan + H2O (R01433, EC 3.2.1.37). Catalysed by xylan 1,4-beta-xylosidase: xylB (KIMC2_11910).
* D-Mannose => D-Mannose 6-phosphate. Protein N(pi)-phospho-L-histidine + D-Mannose <=> Protein histidine + D-Mannose 6-phosphate (R02630, EC 2.7.1.191). Catalysed by mannose PTS system EIIA component: KIMC2_00230, KIMC2_04550, KIMC2_15260, KIMC2_15370, KIMC2_19210; mannose PTS system EIIAB component: KIMC2_15420; mannose PTS system EIIC component: KIMC2_02570, KIMC2_04570, KIMC2_15350, KIMC2_15410, KIMC2_16270, KIMC2_19230; mannose PTS system EIID component: PTS-EII_2 (KIMC2_04580), KIMC2_15230, KIMC2_15400, KIMC2_16260, KIMC2_19220.
* D-Fructose => D-Fructose 6-phosphate. ATP + D-Fructose <=> ADP + D-Fructose 6-phosphate (R00760, EC 2.7.1.4). Catalysed by fructokinase: scrK (KIMC2_09260).
* D-Glucose => alpha-D-Glucose 6-phosphate. Protein N(pi)-phospho-L-histidine + D-Glucose <=> Protein histidine + alpha-D-Glucose 6-phosphate (R02738, EC 2.7.1.199). Catalysed by sugar PTS system EIIA component: yedE, KIMC2_04880.

[Modules complete in this genome]
* UDP-Glc biosynthesis, Glc => UDP-Glc (M00549)
* UDP-Gal biosynthesis, Gal => UDP-Gal (M00554)
* UDP-GlcNAc biosynthesis, prokaryotes, Fru-6P => UDP-GlcNAc (M00909)
* UDP-MurNAc biosynthesis, Fru-6P => UDP-MurNAc (M00995)
